MapMan bin: RNA processing > organelle machinery > pre-mRNA splicing > plastidial RNA splicing > group-II intron splicing > splicing factor (WSL4)
Species: Fragaria vesca
Database: MapMan bin assignment (PLAZA 5.0)
Identifier: 16.11.4.1.1.11
Parent bin: RNA processing > organelle machinery > pre-mRNA splicing > plastidial RNA splicing > group-II intron splicing

Genes assigned to this bin (1):
- FvH4_5g34030
